Organism: Polyangium spumosum. Proteins placed by automatic annotation (unreviewed entries).

Sub-pathway: D-alanine from L-alanine
Step 1 of 1: alanine racemase (EC 5.1.1.1). Genes: alr (GF068_12160, A0A6N7PPD9)
  L-alanine = D-alanine [RHEA:20249]

Pathway: D-alanine biosynthesis (amino-acid biosynthesis) in Polyangium spumosum.
